Regulon: Bv6_150040_hdfh targets
Species: Beta vulgaris
Database: PlantRegMap
Method: promoter scan with the factor's binding motif, no further support

Genes with the motif in their promoter (194):
Bv3_069980_rwgm, Bv5_121800_sxgk, Bv7_164801z2441, Bv7_165680_eeog, Bv1_006580_xzao, Bv6_144331z2055, Bv_040391z7369, Bv6_128340_soya, Bv9_217940_kxya, Bv_000330_pyye, Bv5_126040_rqhp, Bv6_155690_jfpo, Bv4_092670_uetk, Bv3_068151z849, Bv1_019840_dxos, Bv4_083730_sycw, Bv1_011860_qkpi, Bv7_161130_nget, Bv4_076360_jinw, Bv4_085710_gdzh, Bv4_095950_jmpy, Bv_030651z3572, Bv4_096740_puhw, Bv_032751z4199, Bv8_185250_oakx,
Bv4_080180_apta, Bv6_129930_fjun, Bv5_114390_pjnp, Bv9_218660_cfci, Bv8_200680_gmst, Bv9_217850_iajk, Bv9_207681z3125, Bv9_207740_geco, Bv9_220300_mzaj, Bv4_089500_cumk, Bv8_181570_drqn, Bv2_042190_rfmm, Bv8_182030_rman, Bv3_055570_ydpw, Bv1_000920_frfm, Bv5_111980_trir, Bv9_208371z3159, Bv8_190180_ktgn, Bv9_215420_gyja, Bv9_203500_jrio, Bv1_015270_jcra, Bv6_153200_hyqn, Bv5_122361z1667, Bv5_115491z1637, Bv6_145310_mqfw,
Bv5_104680_xoaj, Bv4_089511z1134, Bv7_177580_nrxi, Bv3_053690_sscj, Bv_030991z3693, Bv7_162560_uueu, Bv5_109311z1441, Bv2_037550_faxh, Bv9_209390_juio, Bv9_216281z3314, Bv9_204330_zdir, Bv4_082110_spad, Bv1_012550_kfpu, Bv1_008330_inhn, Bv5_123260_tcou, Bv_008711z270, Bv_003151z103, Bv6_146770_zegq, Bv3_061880_tcom, Bv3_055970_amez, Bv1_012540_orer, Bv5_113990_ahet, Bv3_067810_wenn, Bv4_086881z1097, Bv8_187300_ozks,
Bv3_057970_xsqa, Bv6_145290_qake, Bv2_028081z337, Bv8_196390_xony, Bv6_133350_kwiz, Bv5_109691z1448, Bv2_046451z631, Bv5_098680_akdh, Bv8_181640_agnq, Bv3_055960_ergr, Bv6_148380_saoc, Bv4_071400_dgow, Bv4_090980_ghkj, Bv3_058260_fjof, Bv8_186100_oxxt, Bv4_093421z1175, Bv7_161391z2321, Bv9_211600_uykx, Bv5_103981z1342, Bv_015940_jrzz, Bv_034471z4802, Bv3_068020_ojjx, Bv5_114751z1626, Bv5_126511z1775, Bv3_052441z685,
Bv9_218080_aayd, Bv7_171650_znyz, Bv5_108110_ocra, Bv2_035180_exdm, Bv_013530_fgud, Bv_030301z3488, Bv3_057680_fmhw, Bv3_067101z832, Bv9_209780_ykyu, Bv5_117510_pqof, Bv4_090120_xupn, Bv_014761z486, Bv6_127480_such, Bv5_101561z1327, Bv4_087490_ejxx, Bv5_121880_touz, Bv4_081800_yesa, Bv9_222900_shxa, Bv6_143211z2003, Bv7_158310_dwpm, Bv4_078000_xygk, Bv6_146850_gsti, Bv6_140000_dmra, Bv4_096090_gqri, Bv6_130630_prrx,
Bv6_132580_zkyr, Bv_015481z524, Bv4_087280_ccpa, Bv2_025560_uzza, Bv5_103940_qmds, Bv3_052060_jtxa, Bv8_199640_cewg, Bv9_215690_wyqq, Bv4_074290_dmir, Bv9_213260_ajic, Bv7_166151z2502, Bv4_084520_gjce, Bv7_167961z2565, Bv9_218060_djfu, Bv6_150280_xkfx, Bv7_177170_nacy, Bv6_132300_khor, Bv7_180600_jhen, Bv3_050270_osyd, Bv_026431z2535, Bv4_085000_ftde, Bv1_006440_cegg, Bv5_101750_qxtq, Bv5_126420_ggit, Bv3_066450_hstn,
Bv8_198340_syfe, Bv6_151710_ujnj, Bv3_067610_dxwt, Bv_003660_uoyx, Bv7_168930_aepg, Bv6_127390_hooq, Bv7_159790_ftfc, Bv6_139751z1881, Bv7_161970_yagt, Bv8_183950_pehg, Bv8_188410_auwu, Bv4_089260_xhgu, Bv5_117750_ncem, Bv3_070190_ocqo, Bv8_197970_cpyp, Bv7_166881z2532, Bv7_173980_pzan, Bv8_197370_upei, Bv7_177260_tufm, Bv7_177381z2628, Bv1_002010_swde, Bv9_210720_afwa, Bv6_133621z1811, Bv6_148910_mfpw, Bv3_048730_stto,
Bv_013811z436, Bv8_198540_yocn, Bv6_139360_pqmt, Bv1_003030_ejss, Bv8_189980_dfhu, Bv4_095960_ssin, Bv6_129530_oeja, Bv2_039580_ddgj, Bv_019160_xjis, Bv6_147260_ihnw, Bv3_064350_xomh, Bv3_056560_payn, Bv9_207280_czqe, Bv8_197630_nuix, Bv7_165930_mpxt, Bv_022311z1715, Bv9_213250_fqrj, Bv6_132830_osxt, Bv6_145300_jsin
